Acetyl-CoA biosynthesis in Mycobacterium [tuberculosis] TKK-01-0051

Class: Metabolic intermediate biosynthesis. Proteins placed by automatic annotation (unreviewed entries).

Sub-pathway: acetyl-CoA from acetate
Step 1 of 2: acetate kinase (EC 2.7.2.1). Genes: ackA (K875_00849, A0A051UGK4)
  acetate + ATP = acetyl phosphate + ADP [RHEA:11352]
Step 2 of 2: phosphate acetyltransferase (EC 2.3.1.8). Genes: K875_00848 (A0A051UI83)
  acetyl-CoA + phosphate = acetyl phosphate + CoA [RHEA:19521]
